MapMan bin: Cell cycle organisation > mitosis and meiosis > meiotic recombination > meiotic crossover > FANCM-MHF DNA remodeling complex > component MHF2
Species: Glycine max
Database: MapMan bin assignment (PLAZA 5.0)
Identifier: 13.3.5.5.4.3
Parent bin: Cell cycle organisation > mitosis and meiosis > meiotic recombination > meiotic crossover > FANCM-MHF DNA remodeling complex

Genes assigned to this bin (2):
- LOC100810847 (protein MHF2 homolog)
- LOC100817363 (protein MHF2 homolog)
